# Purine metabolism - Escherichia marmotae
KEGG pathway ema00230
Organism: Escherichia marmotae (Prokaryotes > Bacteria > Enterobacteria > Escherichia)
Derived from the reference map by orthology, which does not show that the pathway is active here.
Class: Metabolism > Nucleotide metabolism

De novo purine biosynthesis, PRPP + glutamine => IMP (module M00048, complete in this genome):
(1) 5-Phospho-alpha-D-ribose 1-diphosphate + L-Glutamine => 5-Phosphoribosylamine. 5-Phosphoribosylamine + Diphosphate + L-Glutamate <=> L-Glutamine + 5-Phospho-alpha-D-ribose 1-diphosphate + H2O (R01072, EC 2.4.2.14). Catalysed by amidophosphoribosyltransferase: C1192_00305.
(2) 5-Phosphoribosylamine => 5'-Phosphoribosylglycinamide. ATP + 5-Phosphoribosylamine + Glycine <=> ADP + Orthophosphate + 5'-Phosphoribosylglycinamide (R04144, EC 6.3.4.13). Catalysed by phosphoribosylamine---glycine ligase: C1192_18310.
(3) 5'-Phosphoribosylglycinamide => 5'-Phosphoribosyl-N-formylglycinamide. 10-Formyltetrahydrofolate + 5'-Phosphoribosylglycinamide <=> Tetrahydrofolate + 5'-Phosphoribosyl-N-formylglycinamide (R04325, EC 2.1.2.2). Catalysed by phosphoribosylglycinamide formyltransferase 1: C1192_23015. Alternatively: Formate + ATP + 5'-Phosphoribosylglycinamide <=> ADP + Orthophosphate + 5'-Phosphoribosyl-N-formylglycinamide (R06974, EC 6.3.1.21). Catalysed by phosphoribosylglycinamide formyltransferase 2: C1192_06325.
(4) 5'-Phosphoribosyl-N-formylglycinamide => 2-(Formamido)-N1-(5'-phosphoribosyl)acetamidine. ATP + 5'-Phosphoribosyl-N-formylglycinamide + L-Glutamine + H2O <=> ADP + Orthophosphate + 2-(Formamido)-N1-(5'-phosphoribosyl)acetamidine + L-Glutamate (R04463, EC 6.3.5.3). Catalysed by phosphoribosylformylglycinamidine synthase: C1192_22740.
(5) 2-(Formamido)-N1-(5'-phosphoribosyl)acetamidine => Aminoimidazole ribotide. ATP + 2-(Formamido)-N1-(5'-phosphoribosyl)acetamidine <=> ADP + Orthophosphate + Aminoimidazole ribotide (R04208, EC 6.3.3.1). Catalysed by phosphoribosylformylglycinamidine cyclo-ligase: C1192_23020.
(6) Aminoimidazole ribotide => 5-Carboxyamino-1-(5-phospho-D-ribosyl)imidazole. ATP + Aminoimidazole ribotide + HCO3- <=> ADP + Orthophosphate + 5-Carboxyamino-1-(5-phospho-D-ribosyl)imidazole (R07404, EC 6.3.4.18). Catalysed by 5-(carboxyamino)imidazole ribonucleotide synthase: C1192_09960.
(7) 5-Carboxyamino-1-(5-phospho-D-ribosyl)imidazole <=> 1-(5-Phospho-D-ribosyl)-5-amino-4-imidazolecarboxylate (R07405, EC 5.4.99.18). Catalysed by 5-(carboxyamino)imidazole ribonucleotide mutase: purE (C1192_09955).
(8) 1-(5-Phospho-D-ribosyl)-5-amino-4-imidazolecarboxylate <=> 1-(5'-Phosphoribosyl)-5-amino-4-(N-succinocarboxamide)-imidazole. ATP + 1-(5-Phospho-D-ribosyl)-5-amino-4-imidazolecarboxylate + L-Aspartate <=> ADP + Orthophosphate + 1-(5'-Phosphoribosyl)-5-amino-4-(N-succinocarboxamide)-imidazole (R04591, EC 6.3.2.6). Catalysed by phosphoribosylaminoimidazole-succinocarboxamide synthase: C1192_23080.
(9) 1-(5'-Phosphoribosyl)-5-amino-4-(N-succinocarboxamide)-imidazole <=> 1-(5'-Phosphoribosyl)-5-amino-4-imidazolecarboxamide. 1-(5'-Phosphoribosyl)-5-amino-4-(N-succinocarboxamide)-imidazole <=> Fumarate + 1-(5'-Phosphoribosyl)-5-amino-4-imidazolecarboxamide (R04559, EC 4.3.2.2). Catalysed by adenylosuccinate lyase: C1192_06575.
(10) 1-(5'-Phosphoribosyl)-5-amino-4-imidazolecarboxamide => 1-(5'-Phosphoribosyl)-5-formamido-4-imidazolecarboxamide. 10-Formyltetrahydrofolate + 1-(5'-Phosphoribosyl)-5-amino-4-imidazolecarboxamide <=> Tetrahydrofolate + 1-(5'-Phosphoribosyl)-5-formamido-4-imidazolecarboxamide (R04560, EC 2.1.2.3). Catalysed by phosphoribosylaminoimidazolecarboxamide formyltransferase / IMP cyclohydrolase: purH (C1192_18315).
(11) 1-(5'-Phosphoribosyl)-5-formamido-4-imidazolecarboxamide <=> IMP. IMP + H2O <=> 1-(5'-Phosphoribosyl)-5-formamido-4-imidazolecarboxamide (R01127, EC 3.5.4.10). Catalysed by phosphoribosylaminoimidazolecarboxamide formyltransferase / IMP cyclohydrolase: purH.

Adenine ribonucleotide degradation, AMP => Urate (module M00958, complete in this genome):
(1) AMP => IMP. Reaction R00181. No gene is listed for this step.
(2) IMP => Inosine. IMP + H2O <=> Inosine + Orthophosphate (R01126, EC 3.1.3.5, 3.1.3.-). Catalysed by 5'-nucleotidase: C1192_09340; 5'/3'-nucleotidase: C1192_21915; GMP/IMP 5'-nucleotidase: C1192_14835.
(3) From the substrate of step 1: AMP => Adenosine. AMP + H2O <=> Adenosine + Orthophosphate (R00183, EC 3.1.3.5). Catalysed by 5'-nucleotidase: C1192_09340; 5'/3'-nucleotidase: C1192_21915.
(4) Adenosine => Inosine. Adenosine + H2O <=> Inosine + Ammonia (R01560, EC 3.5.4.4). Catalysed by adenosine deaminase: C1192_04140; purine-nucleoside/S-methyl-5'-thioadenosine phosphorylase / adenosine deaminase: C1192_22545.
(5) Inosine <=> Hypoxanthine. Inosine + Orthophosphate <=> Hypoxanthine + alpha-D-Ribose 1-phosphate (R01863, EC 2.4.2.1). Catalysed by purine-nucleoside phosphorylase: C1192_23425; purine-nucleoside phosphorylase: deoD (C1192_13055); purine-nucleoside/S-methyl-5'-thioadenosine phosphorylase / adenosine deaminase: C1192_22545; purine/pyrimidine-nucleoside phosphorylase: C1192_10700.
(6) Hypoxanthine => Xanthine. Hypoxanthine + NAD+ + H2O <=> Xanthine + NADH + H+ (R01768, EC 1.17.1.4). Catalysed by xanthine dehydrogenase molybdenum-binding subunit: C1192_21295; xanthine dehydrogenase FAD-binding subunit: C1192_21290; xanthine dehydrogenase iron-sulfur-binding subunit: C1192_21285.
(7) Xanthine => Urate. Xanthine + NAD+ + H2O <=> Urate + NADH + H+ (R02103, EC 1.17.1.4). Catalysed by xanthine dehydrogenase molybdenum-binding subunit: C1192_21295; xanthine dehydrogenase FAD-binding subunit: C1192_21290; xanthine dehydrogenase iron-sulfur-binding subunit: C1192_21285.

Guanine ribonucleotide biosynthesis, IMP => GDP,GTP (module M00050, complete in this genome):
(1) IMP => Xanthosine 5'-phosphate. IMP + NAD+ + H2O <=> Xanthosine 5'-phosphate + NADH + H+ (R01130, EC 1.1.1.205). Catalysed by IMP dehydrogenase: C1192_22965.
(2) Xanthosine 5'-phosphate => GMP. ATP + Xanthosine 5'-phosphate + Ammonia <=> AMP + Diphosphate + GMP (R01230, EC 6.3.5.2). Catalysed by GMP synthase (glutamine-hydrolysing): guaA (C1192_22970). Alternatively: ATP + Xanthosine 5'-phosphate + L-Glutamine + H2O <=> AMP + Diphosphate + GMP + L-Glutamate (R01231, EC 6.3.5.2). Catalysed by GMP synthase (glutamine-hydrolysing): guaA.
(3) GMP <=> GDP. ATP + GMP <=> ADP + GDP (R00332, EC 2.7.4.8). Catalysed by guanylate kinase: C1192_17390.
(4) GDP <=> GTP. ATP + GDP <=> ADP + GTP (R00330, EC 2.7.4.6). Catalysed by nucleoside-diphosphate kinase: C1192_22910.

Adenine ribonucleotide biosynthesis, IMP => ADP,ATP (module M00049, complete in this genome):
(1) IMP => N6-(1,2-Dicarboxyethyl)-AMP. GTP + IMP + L-Aspartate <=> GDP + Orthophosphate + N6-(1,2-Dicarboxyethyl)-AMP (R01135, EC 6.3.4.4). Catalysed by adenylosuccinate synthase: purA (C1192_19095).
(2) N6-(1,2-Dicarboxyethyl)-AMP => AMP. N6-(1,2-Dicarboxyethyl)-AMP <=> Fumarate + AMP (R01083, EC 4.3.2.2). Catalysed by adenylosuccinate lyase: C1192_06575.
(3) AMP <=> ADP. ATP + AMP <=> 2 ADP (R00127, EC 2.7.4.3). Catalysed by adenylate kinase: C1192_10245.
(4) ADP <=> ATP. ATP + NDP <=> ADP + Nucleoside triphosphate (R00331, EC 2.7.4.6). Catalysed by nucleoside-diphosphate kinase: C1192_22910.

Deoxyribonucleotide biosynthesis, ADP/GDP/CDP/UDP => dATP/dGTP/dCTP/dUTP (module M00053, complete in this genome):
(1) ADP => dADP. dADP + Thioredoxin disulfide + H2O <=> Thioredoxin + ADP (R02017, EC 1.17.4.1). Catalysed by ribonucleoside-diphosphate reductase alpha chain: C1192_00720, C1192_22300; ribonucleoside-diphosphate reductase beta chain: C1192_00715, nrdF (C1192_22295).
(2) dADP <=> dATP. ATP + dADP <=> ADP + dATP (R01137, EC 2.7.4.6). Catalysed by nucleoside-diphosphate kinase: C1192_22910.
(3) New starting compound: GDP => dGDP. dGDP + Thioredoxin disulfide + H2O <=> GDP + Thioredoxin (R02019, EC 1.17.4.1). Catalysed by ribonucleoside-diphosphate reductase alpha chain: C1192_00720, C1192_22300; ribonucleoside-diphosphate reductase beta chain: C1192_00715, nrdF.
(4) dGDP <=> dGTP. ATP + dGDP <=> ADP + dGTP (R01857, EC 2.7.4.6). Catalysed by nucleoside-diphosphate kinase: C1192_22910.
(5) New starting compound: CDP => dCDP. dCDP + Thioredoxin disulfide + H2O <=> Thioredoxin + CDP (R02024, EC 1.17.4.1). Catalysed by ribonucleoside-diphosphate reductase alpha chain: C1192_00720, C1192_22300; ribonucleoside-diphosphate reductase beta chain: C1192_00715, nrdF.
(6) dCDP => dCTP. ATP + dCDP <=> ADP + dCTP (R02326, EC 2.7.4.6). Catalysed by nucleoside-diphosphate kinase: C1192_22910.
(7) New starting compound: UDP => dUDP. dUDP + Thioredoxin disulfide + H2O <=> Thioredoxin + UDP (R02018, EC 1.17.4.1). Catalysed by ribonucleoside-diphosphate reductase alpha chain: C1192_00720, C1192_22300; ribonucleoside-diphosphate reductase beta chain: C1192_00715, nrdF.
(8) dUDP => dUTP. ATP + dUDP <=> ADP + dUTP (R02331, EC 2.7.4.6). Catalysed by nucleoside-diphosphate kinase: C1192_22910.

Guanine ribonucleotide degradation, GMP => Urate (module M00959, complete in this genome):
(1) GMP => Guanosine. GMP + H2O <=> Guanosine + Orthophosphate (R01227, EC 3.1.3.5, 3.1.3.-). Catalysed by 5'-nucleotidase: C1192_09340; 5'/3'-nucleotidase: C1192_21915; GMP/IMP 5'-nucleotidase: C1192_14835.
(2) Guanosine <=> Guanine. Guanosine + Orthophosphate <=> Guanine + alpha-D-Ribose 1-phosphate (R02147, EC 2.4.2.1). Catalysed by purine-nucleoside phosphorylase: C1192_23425; purine-nucleoside phosphorylase: deoD; purine-nucleoside/S-methyl-5'-thioadenosine phosphorylase / adenosine deaminase: C1192_22545; purine/pyrimidine-nucleoside phosphorylase: C1192_10700.
(3) Guanine => Xanthine. Guanine + H2O <=> Xanthine + Ammonia (R01676, EC 3.5.4.3). Catalysed by guanine deaminase: guaD (C1192_21210).
(4) Xanthine => Urate. Reaction R02103 (C1192_21295, C1192_21290, C1192_21285), as in step 7 of module M00958.

Further reactions:
  D-Ribose 5-phosphate => 5-Phospho-alpha-D-ribose 1-diphosphate. ATP + D-Ribose 5-phosphate <=> AMP + 5-Phospho-alpha-D-ribose 1-diphosphate (R01049, EC 2.7.6.1). Catalysed by ribose-phosphate pyrophosphokinase: C1192_06095.
  1-(5'-Phosphoribosyl)-5-amino-4-imidazolecarboxamide <=> 5-Amino-4-imidazolecarboxyamide. 1-(5'-Phosphoribosyl)-5-amino-4-imidazolecarboxamide + Diphosphate <=> 5-Amino-4-imidazolecarboxyamide + 5-Phospho-alpha-D-ribose 1-diphosphate (R04378, EC 2.4.2.7). Catalysed by adenine phosphoribosyltransferase: C1192_10275.
  AMP => Adenine. AMP + H2O <=> Adenine + D-Ribose 5-phosphate (R00182, EC 3.2.2.4). Catalysed by AMP nucleosidase: amn (C1192_02025); pyrimidine/purine-5'-nucleotide nucleosidase: C1192_21695.
  Adenine => Hypoxanthine. Adenine + H2O <=> Hypoxanthine + Ammonia (R01244, EC 3.5.4.2). Catalysed by adenine deaminase: C1192_17170.
  Hypoxanthine => IMP. IMP + Diphosphate <=> Hypoxanthine + 5-Phospho-alpha-D-ribose 1-diphosphate (R01132, EC 2.4.2.8). Catalysed by hypoxanthine phosphoribosyltransferase: C1192_12335.
  Adenine <=> Deoxyadenosine. Deoxyadenosine + Orthophosphate <=> Adenine + 2-Deoxy-D-ribose 1-phosphate (R02557, EC 2.4.2.1). Catalysed by purine-nucleoside phosphorylase: C1192_23425; purine-nucleoside phosphorylase: deoD.
  dAMP <=> dADP. ATP + dAMP <=> ADP + dADP (R01547, EC 2.7.4.3). Catalysed by adenylate kinase: C1192_10245.
  dAMP <=> Deoxyadenosine. dAMP + H2O <=> Deoxyadenosine + Orthophosphate (R02088, EC 3.1.3.5, 3.1.3.89). Catalysed by 5'-nucleotidase: C1192_09340; 5'/3'-nucleotidase: C1192_21915; 5'-deoxynucleotidase: C1192_00445.
  Deoxyadenosine => Deoxyinosine. Deoxyadenosine + H2O <=> Deoxyinosine + Ammonia (R02556, EC 3.5.4.4). Catalysed by adenosine deaminase: C1192_04140.
  Deoxyinosine <=> Hypoxanthine. Deoxyinosine + Orthophosphate <=> Hypoxanthine + 2-Deoxy-D-ribose 1-phosphate (R02748, EC 2.4.2.1). Catalysed by purine-nucleoside phosphorylase: C1192_23425; purine-nucleoside phosphorylase: deoD.
  AMP <=> Adenine. AMP + Diphosphate <=> Adenine + 5-Phospho-alpha-D-ribose 1-diphosphate (R00190, EC 2.4.2.7). Catalysed by adenine phosphoribosyltransferase: C1192_10275.
  Inosine <=> IMP. ATP + Inosine <=> ADP + IMP (R01131, EC 2.7.1.73). Catalysed by inosine kinase: C1192_10230.
  Adenosine <=> Adenine. Adenosine + Orthophosphate <=> Adenine + alpha-D-Ribose 1-phosphate (R01561, EC 2.4.2.1). Catalysed by purine-nucleoside phosphorylase: C1192_23425; purine-nucleoside phosphorylase: deoD; purine-nucleoside/S-methyl-5'-thioadenosine phosphorylase / adenosine deaminase: C1192_22545; purine/pyrimidine-nucleoside phosphorylase: C1192_10700.
  Xanthine => Xanthosine 5'-phosphate. Xanthosine 5'-phosphate + Diphosphate <=> Xanthine + 5-Phospho-alpha-D-ribose 1-diphosphate (R02142, EC 2.4.2.22, 2.4.2.8). Catalysed by hypoxanthine phosphoribosyltransferase: C1192_12335; xanthine phosphoribosyltransferase: C1192_11320.
  Xanthosine 5'-phosphate => Xanthosine. Xanthosine 5'-phosphate + H2O <=> Xanthosine + Orthophosphate (R02719, EC 3.1.3.5). Catalysed by 5'-nucleotidase: C1192_09340; 5'/3'-nucleotidase: C1192_21915.
  Xanthosine <=> Xanthine. Xanthosine + Orthophosphate <=> Xanthine + alpha-D-Ribose 1-phosphate (R02297, EC 2.4.2.1). Catalysed by purine-nucleoside phosphorylase: C1192_23425; purine-nucleoside phosphorylase: deoD; purine/pyrimidine-nucleoside phosphorylase: C1192_10700.
  Allantoate => (S)-Ureidoglycine. Allantoate + H2O <=> (S)-Ureidoglycine + Ammonia + CO2 (R02423, EC 3.5.3.9). Catalysed by allantoate deiminase: C1192_09990.
  (S)-Ureidoglycine => (S)-Ureidoglycolate. (S)-Ureidoglycine + H2O <=> (S)-Ureidoglycolate + Ammonia (R05554, EC 3.5.3.26). Catalysed by (S)-ureidoglycine aminohydrolase: C1192_09995.
  (S)-Ureidoglycolate <=> Urea + Glyoxylate. (S)-Ureidoglycolate <=> Glyoxylate + Urea (R00776, EC 4.3.2.3). Catalysed by ureidoglycolate lyase: C1192_10055.
  (S)-Ureidoglycolate => Oxalureate. (S)-Ureidoglycolate + NAD+ <=> Oxalureate + NADH + H+ (R02935, EC 1.1.1.350). Catalysed by ureidoglycolate dehydrogenase (NAD+): C1192_09985.
  Carbamoyl phosphate => HCO3- + Ammonia. ATP + Ammonia + HCO3- <=> ADP + Carbamoyl phosphate + H2O (R00150, EC 2.7.2.2). Catalysed by carbamate kinase: arcC (C1192_21255), arcC (C1192_16380), C1192_09965, C1192_11045.
  (S)-Ureidoglycolate => Oxalureate. (S)-Ureidoglycolate + NADP+ <=> Oxalureate + NADPH + H+ (R02936, EC 1.1.1.154). Catalysed by ureidoglycolate dehydrogenase (NAD+): C1192_09985.
  P1,P4-Bis(5'-adenosyl)tetraphosphate => ADP. P1,P4-Bis(5'-adenosyl)tetraphosphate + H2O <=> 2 ADP (R00125, EC 3.6.1.41). Catalysed by bis(5'-nucleosyl)-tetraphosphatase (symmetrical): apaH (C1192_12720).
  ATP => AMP. ATP + H2O <=> AMP + Diphosphate (R00087, EC 3.6.1.9). Catalysed by nucleoside triphosphate diphosphatase: C1192_21740.
  ATP => 3',5'-Cyclic AMP. ATP <=> 3',5'-Cyclic AMP + Diphosphate (R00089, EC 4.6.1.1). Catalysed by adenylate cyclase, class 1: C1192_16520.
  3',5'-Cyclic AMP => AMP. 3',5'-Cyclic AMP + H2O <=> AMP (R00191, EC 3.1.4.53). Catalysed by 3',5'-cyclic-AMP phosphodiesterase: C1192_20340.
  ATP => dATP. ATP + Formate <=> dATP + CO2 + H2O (R11634, EC 1.1.98.6). Catalysed by ribonucleoside-triphosphate reductase (formate): C1192_19625.
  GMP => IMP. IMP + Ammonia + NADP+ <=> GMP + NADPH + H+ (R01134, EC 1.7.1.7). Catalysed by GMP reductase: guaC (C1192_12455).
  GMP <=> Guanosine. ATP + Guanosine <=> ADP + GMP (R01228, EC 2.7.1.73). Catalysed by inosine kinase: C1192_10230.
  Guanine => GMP. GMP + Diphosphate <=> Guanine + 5-Phospho-alpha-D-ribose 1-diphosphate (R01229, EC 2.4.2.22, 2.4.2.8). Catalysed by hypoxanthine phosphoribosyltransferase: C1192_12335; xanthine phosphoribosyltransferase: C1192_11320.
  dGTP => dGMP. dGTP + H2O <=> dGMP + Diphosphate (R01855, EC 3.6.1.-). Catalysed by XTP/dITP diphosphohydrolase: C1192_20790.
  dGMP <=> Deoxyguanosine. dGMP + H2O <=> Deoxyguanosine + Orthophosphate (R01968, EC 3.1.3.5, 3.1.3.89). Catalysed by 5'-nucleotidase: C1192_09340; 5'/3'-nucleotidase: C1192_21915; 5'-deoxynucleotidase: C1192_00445.
  dGMP <=> dGDP. ATP + dGMP <=> ADP + dGDP (R02090, EC 2.7.4.8). Catalysed by guanylate kinase: C1192_17390.
  N6-Succino-2-amino-2'-deoxyadenylate => dZMP. N6-Succino-2-amino-2'-deoxyadenylate <=> dZMP + Fumarate (R12851, EC 4.3.2.2). Catalysed by adenylosuccinate lyase: C1192_06575.
  dZMP => dZDP. dZMP + ATP <=> dZDP + ADP (R12852, EC 2.7.4.8). Catalysed by guanylate kinase: C1192_17390.
  dZDP => dZTP. dZDP + ATP <=> dZTP + ADP (R12853, EC 2.7.4.6). Catalysed by nucleoside-diphosphate kinase: C1192_22910.
  Deoxyguanosine <=> Guanine. Deoxyguanosine + Orthophosphate <=> Guanine + 2-Deoxy-D-ribose 1-phosphate (R01969, EC 2.4.2.1). Catalysed by purine-nucleoside phosphorylase: C1192_23425; purine-nucleoside phosphorylase: deoD.
  dGTP => Deoxyguanosine. dGTP + H2O <=> Deoxyguanosine + Triphosphate (R01856, EC 3.1.5.1). Catalysed by dGTPase: C1192_12140.
  GTP => GMP. GTP + H2O <=> GMP + Diphosphate (R00426, EC 3.6.1.9). Catalysed by nucleoside triphosphate diphosphatase: C1192_21740.
  GTP => Guanosine 3'-diphosphate 5'-triphosphate. ATP + GTP <=> AMP + Guanosine 3'-diphosphate 5'-triphosphate (R00429, EC 2.7.6.5). Catalysed by GTP pyrophosphokinase: C1192_21735; GTP diphosphokinase / guanosine-3',5'-bis(diphosphate) 3'-diphosphatase: C1192_17380.
  Guanosine 3'-diphosphate 5'-triphosphate <=> Guanosine 3',5'-bis(diphosphate). Guanosine 3'-diphosphate 5'-triphosphate + H2O <=> Guanosine 3',5'-bis(diphosphate) + Orthophosphate (R03409, EC 3.6.1.11, 3.6.1.40). Catalysed by exopolyphosphatase / guanosine-5'-triphosphate,3'-diphosphate pyrophosphatase: C1192_16680, C1192_23005.
  Guanosine 3',5'-bis(diphosphate) <=> GDP. Guanosine 3',5'-bis(diphosphate) + H2O <=> GDP + Diphosphate (R00336, EC 3.1.7.2). Catalysed by GTP diphosphokinase / guanosine-3',5'-bis(diphosphate) 3'-diphosphatase: C1192_17380.
  GTP => 3',5'-Cyclic GMP. GTP <=> 3',5'-Cyclic GMP + Diphosphate (R00434, EC 4.6.1.1). Catalysed by adenylate cyclase, class 1: C1192_16520.
  GTP => dGTP. GTP + Formate <=> dGTP + CO2 + H2O (R11633, EC 1.1.98.6). Catalysed by ribonucleoside-triphosphate reductase (formate): C1192_19625.
  ITP => IDP. ITP + H2O <=> IDP + Orthophosphate (R00719, EC 3.6.1.73). Catalysed by inosine/xanthosine triphosphatase: yjjX (C1192_13000).
  IDP <=> ITP. ATP + IDP <=> ADP + ITP (R00722, EC 2.7.4.6). Catalysed by nucleoside-diphosphate kinase: C1192_22910.
  ITP => IMP. ITP + H2O <=> IMP + Diphosphate (R00720, EC 3.6.1.66). Catalysed by XTP/dITP diphosphohydrolase: C1192_20790; nucleoside triphosphate diphosphatase: C1192_21740.
  ADP-ribose => D-Ribose 5-phosphate. ADP-ribose + H2O <=> AMP + D-Ribose 5-phosphate (R01054, EC 3.6.1.13, 3.6.1.-). Catalysed by ADP-ribose diphosphatase: C1192_20330; ADP compounds hydrolase: C1192_14825.
  alpha-D-Ribose 1-phosphate <=> D-Ribose 5-phosphate (R01057, EC 5.4.2.2, 5.4.2.7). Catalysed by phosphoglucomutase: C1192_09270; phosphopentomutase: C1192_14735, deoB (C1192_13060).
  XTP => Xanthosine 5'-phosphate. XTP + H2O <=> Xanthosine 5'-phosphate + Diphosphate (R02720, EC 3.6.1.66). Catalysed by XTP/dITP diphosphohydrolase: C1192_20790.
  dIDP <=> dITP. ATP + dIDP <=> ADP + dITP (R03530, EC 2.7.4.6). Catalysed by nucleoside-diphosphate kinase: C1192_22910.
  dITP => 2'-Deoxyinosine 5'-phosphate. dITP + H2O <=> 2'-Deoxyinosine 5'-phosphate + Diphosphate (R03531, EC 3.6.1.66). Catalysed by XTP/dITP diphosphohydrolase: C1192_20790.
  2',3'-Cyclic AMP => 3'-AMP. 2',3'-Cyclic AMP + H2O <=> 3'-AMP (R03537, EC 3.1.4.16). Catalysed by 2',3'-cyclic-nucleotide 2'-phosphodiesterase / 3'-nucleotidase: cpdB (C1192_18875).
  3'-AMP => Adenosine. 3'-AMP + H2O <=> Adenosine + Orthophosphate (R01562, EC 3.1.3.6). Catalysed by 2',3'-cyclic-nucleotide 2'-phosphodiesterase / 3'-nucleotidase: cpdB; 5'/3'-nucleotidase: C1192_21915.
  2',3'-Cyclic GMP => Guanosine 3'-phosphate. 2',3'-Cyclic GMP + H2O <=> Guanosine 3'-phosphate (R05135, EC 3.1.4.16). Catalysed by 2',3'-cyclic-nucleotide 2'-phosphodiesterase / 3'-nucleotidase: cpdB.
  Guanosine 3'-phosphate => Guanosine. Guanosine 3'-phosphate + H2O <=> Guanosine + Orthophosphate (R02148, EC 3.1.3.6). Catalysed by 2',3'-cyclic-nucleotide 2'-phosphodiesterase / 3'-nucleotidase: cpdB; 5'/3'-nucleotidase: C1192_21915.
  Sulfate => Adenylyl sulfate. ATP + Sulfate <=> Diphosphate + Adenylyl sulfate (R00529, EC 2.7.7.4). Catalysed by sulfate adenylyltransferase subunit 1: C1192_21880; sulfate adenylyltransferase subunit 2: C1192_21875.
  Adenylyl sulfate => 3'-Phosphoadenylyl sulfate. ATP + Adenylyl sulfate <=> ADP + 3'-Phosphoadenylyl sulfate (R00509, EC 2.7.1.25). Catalysed by adenylylsulfate kinase: cysC (C1192_21885).

Modules complete in this genome:
  De novo purine biosynthesis, PRPP + glutamine => IMP (M00048)
  Adenine ribonucleotide biosynthesis, IMP => ADP,ATP (M00049)
  Guanine ribonucleotide biosynthesis, IMP => GDP,GTP (M00050)
  Deoxyribonucleotide biosynthesis, ADP/GDP/CDP/UDP => dATP/dGTP/dCTP/dUTP (M00053)
  PRPP biosynthesis, ribose-5P => PRPP (M00005)
  Guanine ribonucleotide degradation, GMP => Urate (M00959)
  Adenine ribonucleotide degradation, AMP => Urate (M00958)
